Lipoprotein biosynthesis (N-acyl transfer) in Azospirillum oryzae

Class: Protein modification. Proteins placed by automatic annotation (unreviewed entries).

Member: apolipoprotein N-acyltransferase (EC 2.3.1.269). Genes: lnt (HUE56_10615, A0A6N1AHB8)
  N-terminal S-1,2-diacyl-sn-glyceryl-L-cysteinyl-[lipoprotein] + a glycerophospholipid = N-acyl-S-1,2-diacyl-sn-glyceryl-L-cysteinyl-[lipoprotein] + a 2-acyl-sn-glycero-3-phospholipid + H(+) [RHEA:48228]
